Organism: Strigomonas culicis. Proteins placed by automatic annotation (unreviewed entries).

Other members. Genes: STCU_09492 (S9TS16), STCU_08372 (S9TUE3), STCU_07493 (S9TYZ5), STCU_07925 (S9U262), STCU_07032 (S9U752), STCU_06162 (S9UCJ2), STCU_05327 (S9UGK7), STCU_05121 (S9UHQ5), STCU_04900 (S9UJ25), STCU_02705 (S9UPC1), STCU_01057 (S9UXN6), STCU_09167 (S9VAM1), STCU_08908 (S9VC79), STCU_06432 (S9VKD5), STCU_04994 (S9VN23), STCU_04652 (S9W017), STCU_00338 (S9WLR3)

Pathway: protein ubiquitination (protein modification) in Strigomonas culicis.
